MapMan bin: Protein modification > acetylation > NatA N-terminal acetylase complex > catalytic component NAA10
Species: Dioscorea dumetorum
Database: MapMan bin assignment (PLAZA 5.0)
Identifier: 18.2.1.1
Parent bin: Protein modification > acetylation > NatA N-terminal acetylase complex

Genes assigned to this bin (2):
- DDU407G0410
- DDU650G0014
